Organism: Brassica oleracea var. oleracea
Source: Boleracea_oleraceaCyc enzyme list, placed on PMN pathways by enzyme name (computationally predicted pathway/genome database)

Steps:
1. chitin + H2O => 2 chitodextrin (EC 3.2.1.14)
   enzyme: endochitinase, encoded by Bo3g036660, Bo3g028270, Bo3g064960, Bo5g003080, Bo7g097210, Bo3g036680, Bo3g036640, Bo4g038660, Bo3g036710, Bo1g139190, Bo8g083670, Bo3g064970, Bo9g055720, Bo4g020900, Bo3g064930, Bo4g194460, Bo9g004220, Bo3g036730, Bo4g194450, Bo5g133420, Bo4g020930, Bo4g119980, Bo4g194330, Bo1g021960, Bo3g036700, Bo1g021980, Bo3g036670, Bo3g160930, Bo3g160940, Bo1g139210, Bo4g020920, Bo9g013820, Bo8g083650, Bo3g036650, Bo3g024590
2. a chitodextrin [out] => a chitodextrin [in]
   no enzyme is linked to this step in the database
3. a chitodextrin + n H2O => n N,N'-diacetylchitobiose + N,N',N''-triacetylchitotriose (EC 3.2.1.202)
   no enzyme is linked to this step in the database
4. N,N',N''-triacetylchitotriose + H2O => N,N'-diacetylchitobiose + N-acetyl-D-glucosamine (EC 3.2.1.52)
   no enzyme is linked to this step in the database
5. N,N'-diacetylchitobiose + H2O => 2 N-acetyl-D-glucosamine (EC 3.2.1.52)
   no enzyme is linked to this step in the database
   follows step 3

Genes (35): Bo3g036660, Bo3g028270, Bo3g064960, Bo5g003080, Bo7g097210, Bo3g036680, Bo3g036640, Bo4g038660, Bo3g036710, Bo1g139190, Bo8g083670, Bo3g064970, Bo9g055720, Bo4g020900, Bo3g064930, Bo4g194460, Bo9g004220, Bo3g036730, Bo4g194450, Bo5g133420, Bo4g020930, Bo4g119980, Bo4g194330, Bo1g021960, Bo3g036700, Bo1g021980, Bo3g036670, Bo3g160930, Bo3g160940, Bo1g139210, Bo4g020920, Bo9g013820, Bo8g083650, Bo3g036650, Bo3g024590

The pathway described above is: chitin degradation II (Vibrio)

Identifier: PWY-6902
Pathway class: Chitin Degradation; Glycan Pathways
Evidence in the reference record: computational

Summary (from the reference record of this pathway):
General Background Chitin is the second most abundant biologically produced polymer (cellulose is the most abundant). Chitin is found in the cell walls of fungi, yeast and green algae, as well as the exoskeletons of crustaceans (including planktonic types) and insects. In the marine environment chitin is an abundant polysaccharide that is a source of carbon and nitrogen for marine organisms. Its degradation by several genera of marine chitinolytic bacteria is part of the cycling of nutrients in ocean water. In addition to ocean water, chitinase genes have been identified in bacteria from freshwater and saline lakes, estuaries, and soil. Within bacteria, the ability to degrade chitin appears to be limited to the Proteobacteria, Bacteroidetes, Actinobacteria and Firmicutes (in [PMID 17933912] and reviewed in [PMID 21607543]). Some bacterial species have been shown to contain multiple chitinase genes to efficiently utilize different forms of chitin and some of its by-products [PMID 16535505]. Chitin degradation is also important in the terrestrial environment where it is degraded by chitinolytic enzymes in plants, fungi, insects and mammals, as well as other bacteria. The pathway shown here is the beginning of the chitin catabolic pathway as studied in the family Vibrionaceae (the later part of the pathway is described in chitin derivatives degradation. However, since the enzymes EC 3.2.1.14, chitinase and EC 3.2.1.52, β-N-acetylhexosaminidase are also found in many other organisms, this segment of the pathway is potentially present in a wide taxonomic range. About This Pathway The chitin catabolic pathway has been studied in species of the genus Vibrio [PMID 1761533, 11850417, 17933912, 19553519]. The proposed pathway shown here for Vibrio cholerae and Vibrio furnissii involves a core set of genes that appear to be conserved in members of the family Vibrionaceae. The predicted gene functions are based on a combination of biochemical evidence in Vibrio species, microarray expression data, experimental evidence, and bioinformatic predictions [PMID 17933912]. Overall, chitin utilization is a highly complex process that has been divided into several stages (sensing, attachment, extracellular degradation, uptake and catabolism) and involves many genes [PMID 14699052, 14983042]. The overall pathway spans the extracellular space, periplasm, and cytosol. This pathway shows reactions that can occur in the extracellular space and periplasm, as proposed and summarized in [PMID 17933912]. The cytosolic reactions are shown in pathway chitin derivatives degradation as indicated by the pathway link. Several extracellular chitinases break down the chitin polymer into chitodextrins greater than two residues in length (N-acetyl-D-glucosamine oligosaccharides, GlcNAcn) [PMID 9791107, 14983042, 16535505]. These oligosaccharides are transported into the periplasm via a specific outer membrane known as chitoporin [PMID 10913115]. Any GlcNAc monomers (N-acetyl-D-glucosamine) or GlcNAc dimers (N,N'-diacetylchitobiose) are believed to enter via nonspecific outer membrane porins (not shown) [PMID 17933912]. In the periplasm, chitodextrinases [PMID 8969204] and β-N-acetylglucosaminidases [PMID 8969205] degrade the GlcNAc oligosaccharides to monomers and dimers. The dimer (N,N'-diacetylchitobiose) is transported across the inner membrane into the cytosol by an ABC-type transporter (as shown in pathway chitin derivatives degradation) [PMID 14699052, 8969203, 17933912]. The monomer (N-acetyl-D-glucosamine) can be transported across the inner membrane into the cytosol with concomitant phosphorylation to N-acetyl-D-glucosamine 6-phosphate by a PTSGlcNAc transporter (as shown in pathway chitin derivatives degradation) [PMID 8969209, 14699052, 17933912]. The Vibrio furnissii GlcNAc/Glc PTS permease has been partially characterized [PMID 8969209]. Although not shown in this pathway, it has been suggested that because some forms of natural chitin can contain deacetylated residues (see chitin deacetylase and [PMID 16878976]) partially deacetylated chitooligosaccharides might also be found in the periplasm ([PMID 17933912]). For example, the disaccharide GlcNAc-GlcN (N-acetyl-β-D-glucosaminyl-(1→4)-D-glucosamine) was proposed to be catabolized in the periplasm by a deacetylase (VC1280) [PMID 17933912]. However, the VC1280 enzyme (see chitin oligosaccharide deacetylase) was shown by [PMID 17884842] to be secreted into the extracellular medium. It was specific for the penultimate GlcNAc moiety at the nonreducing end of chitooligosaccharides, but its action on substrate GlcNAc-GlcN was not experimentally tested. If the proposed product (GlcN)2 (chitobiose) is present in the periplasm, it could undergo PTS transport into the cytosol with concomitant phosphorylation [PMID 14983042, 17933912] as shown in pathway chitin derivatives degradation. Some other Vibrio species such as Vibrio parahaemolyticus and Vibrio alginolyticus, contain a gene that encodes an extracellular chitin disaccharide deacetylase, EC 3.5.1.105 (see chitin oligosaccharide deacetylase and chitin disaccharide deacetylase for these organisms, respectively). These enzymes hydrolyze the acetamide bond at the reducing end residue of N,N'-diacetylchitobiose (the major hydrolysis product of extracellular chitinase) to produce extracellular GlcNAc-GlcN (N-acetyl-β-D-glucosaminyl-(1→4)-D-glucosamine). This latter compound has been shown in Vibrio parahaemolyticus to be a specific inducer of chitinolytic enzyme synthesis and also a chemotactic attractant in these organisms [PMID 19553519, 21575022]. Carnivorous Plants A few plants have specialized their physiology to consume and digest insects as a source of nutrients [PMID 20009546]. Several species of carnivorous plants are known, including Nepenthes, popularly known as the pitcher plant. These plants produce pitchers, specialized morphological adaptations geared to trap, retain and digest insects [PMID 21135573]. The pitchers contain a highly acidic fluid rich in digestive enzymes. Studies have shown that when a prey is trapped the pH in the pitcher fluid drops due to the activity of proton pumps [PMID 11525511]. Several enzymes have been reported in the pitcher fluid, including β-D-xylosidase, β-1,3-glucanase and chitinases. The chitinases are essential for the degradation of the hard chitin exteriors of the insect prey [PMID 18183948].
